Organism: Gelidibacter algens. Proteins placed by automatic annotation (unreviewed entries).

Sub-pathway: FAD from FMN
Step 1 of 1: FAD synthase (EC 2.7.7.2); riboflavin kinase (EC 2.7.1.26). Genes: LX77_01303 (A0A1A7R6J5)
  FMN + ATP + H(+) = FAD + diphosphate [RHEA:17237]
  riboflavin + ATP = FMN + ADP + H(+) [RHEA:14357]

Pathway: FAD biosynthesis (cofactor biosynthesis) in Gelidibacter algens.
